Organism: Anthoceros agrestis
Source: MapMan bin assignment (PLAZA 5.0)

Genes assigned to this bin (1):
- AagrBONN_evm.TU.Sc2ySwM_117.2592

MapMan bin: Protein translocation > chloroplast > thylakoid membrane SRP insertion system > SRP43-SRP54 transit complex > component cpSRP43
Identifier: 23.1.7.3.1
Parent bin: Protein translocation > chloroplast > thylakoid membrane SRP insertion system > SRP43-SRP54 transit complex
